# Arginine and proline metabolism - Sphingomonas hankookensis
KEGG pathway shan00330
Organism: Sphingomonas hankookensis (Prokaryotes > Bacteria > Alphaproteobacteria > Sphingomonas)
Genes are placed on KEGG's reference pathway by orthology. The organism may not use every step.
Class: Metabolism > Amino acid metabolism

Proline biosynthesis, glutamate => proline (module M00015, complete in this genome):
Step 1: L-Glutamate => L-Glutamyl 5-phosphate. ATP + L-Glutamate <=> ADP + L-Glutamyl 5-phosphate (R00239, EC 2.7.2.11). Catalysed by glutamate 5-kinase: proB (PPZ50_12440).
Step 2: L-Glutamyl 5-phosphate => L-Glutamate 5-semialdehyde. L-Glutamate 5-semialdehyde + Orthophosphate + NADP+ <=> L-Glutamyl 5-phosphate + NADPH + H+ (R03313, EC 1.2.1.41). Catalysed by glutamate-5-semialdehyde dehydrogenase: PPZ50_01505.
Step 3: L-Glutamate 5-semialdehyde <=> (S)-1-Pyrroline-5-carboxylate. L-Glutamate 5-semialdehyde <=> (S)-1-Pyrroline-5-carboxylate + H2O (R03314). Non-enzymatic.
Step 4: (S)-1-Pyrroline-5-carboxylate <=> L-Proline. L-Proline + NADP+ <=> (S)-1-Pyrroline-5-carboxylate + NADPH + H+ (R01251, EC 1.5.1.2). Catalysed by pyrroline-5-carboxylate reductase: proC (PPZ50_12720).

Proline degradation, proline => glutamate (module M00970, complete in this genome):
Step 1: L-Proline => (S)-1-Pyrroline-5-carboxylate. L-Proline + Quinone <=> (S)-1-Pyrroline-5-carboxylate + Hydroquinone (R01253, EC 1.5.5.2). Catalysed by RHH-type transcriptional regulator, proline utilization regulon repressor / proline dehydrogenase / delta 1-pyrroline-5-carboxylate dehydrogenase: putA (PPZ50_13515).
Step 2: (S)-1-Pyrroline-5-carboxylate <=> L-Glutamate 5-semialdehyde. L-Glutamate 5-semialdehyde <=> (S)-1-Pyrroline-5-carboxylate + H2O (R03314). Non-enzymatic.
Step 3: L-Glutamate 5-semialdehyde => L-Glutamate. L-Glutamate 5-semialdehyde + NADP+ + H2O <=> L-Glutamate + NADPH + H+ (R13148, EC 1.2.1.88). Catalysed by RHH-type transcriptional regulator, proline utilization regulon repressor / proline dehydrogenase / delta 1-pyrroline-5-carboxylate dehydrogenase: putA.

Arginine succinyltransferase pathway, arginine => glutamate (module M00879, partly present):
Step 1: L-Arginine => N2-Succinyl-L-arginine. Succinyl-CoA + L-Arginine <=> CoA + N2-Succinyl-L-arginine (R00832, EC 2.3.1.109). Catalysed by arginine N-succinyltransferase: PPZ50_09140.
Step 2: N2-Succinyl-L-arginine => N2-Succinyl-L-ornithine. N2-Succinyl-L-arginine + 2 H2O <=> N2-Succinyl-L-ornithine + CO2 + 2 Ammonia (R04189, EC 3.5.3.23). Catalysed by succinylarginine dihydrolase: PPZ50_09135.
Step 3: N2-Succinyl-L-ornithine => N-Succinyl-L-glutamate 5-semialdehyde. Reaction R04217. No gene is listed for this step.
Step 4: N-Succinyl-L-glutamate 5-semialdehyde => N-Succinyl-L-glutamate. N-Succinyl-L-glutamate 5-semialdehyde + NAD+ + H2O <=> N-Succinyl-L-glutamate + NADH + H+ (R05049, EC 1.2.1.71). Catalysed by succinylglutamic semialdehyde dehydrogenase: astD (PPZ50_13045), astD (PPZ50_00400).
Step 5: N-Succinyl-L-glutamate => L-Glutamate. Reaction R00411. No gene is listed for this step.

Further reactions:
- Agmatine => Putrescine. Agmatine + H2O <=> Putrescine + Urea (R01157, EC 3.5.3.11). Catalysed by agmatinase: PPZ50_09120.
- N4-Acetylaminobutanal => 4-Acetamidobutanoate. N4-Acetylaminobutanal + NAD+ + H2O <=> 4-Acetamidobutanoate + NADH + H+ (R05050, EC 1.2.1.3). Catalysed by aldehyde dehydrogenase (NAD+): PPZ50_10810.
- (S)-1-Pyrroline-5-carboxylate <=> L-Proline. L-Proline + NAD+ <=> (S)-1-Pyrroline-5-carboxylate + NADH + H+ (R01248, EC 1.5.1.2). Catalysed by pyrroline-5-carboxylate reductase: proC.
- L-Ornithine => Putrescine. L-Ornithine <=> Putrescine + CO2 (R00670, EC 4.1.1.17). Catalysed by ornithine decarboxylase: PPZ50_10150.
- 4-Guanidinobutanamide => 4-Guanidinobutanoate. 4-Guanidinobutanamide + H2O <=> 4-Guanidinobutanoate + Ammonia (R03180, EC 3.5.1.4). Catalysed by amidase: PPZ50_16285.
- Agmatine => N-Carbamoylputrescine. Agmatine + H2O <=> N-Carbamoylputrescine + Ammonia (R01416, EC 3.5.3.12). Catalysed by agmatine deiminase: PPZ50_05525.
- N-Carbamoylputrescine => Putrescine. N-Carbamoylputrescine + H2O <=> Putrescine + CO2 + Ammonia (R01152, EC 3.5.1.53). Catalysed by N-carbamoylputrescine amidase: aguB (PPZ50_05515).
- 4-Aminobutyraldehyde => 4-Aminobutanoate. 4-Aminobutyraldehyde + NADP+ + H2O <=> 4-Aminobutanoate + NADPH + H+ (R01986, EC 1.2.1.3). Catalysed by aldehyde dehydrogenase (NAD+): PPZ50_10810.
- 4-Aminobutyraldehyde => 4-Aminobutanoate. 4-Aminobutyraldehyde + NAD+ + H2O <=> 4-Aminobutanoate + NADH + H+ (R02549, EC 1.2.1.3). Catalysed by aldehyde dehydrogenase (NAD+): PPZ50_10810.
- L-Glutamate 5-semialdehyde => L-Glutamate. L-Glutamate 5-semialdehyde + NAD+ + H2O <=> L-Glutamate + NADH + H+ (R00245, EC 1.2.1.88). Catalysed by RHH-type transcriptional regulator, proline utilization regulon repressor / proline dehydrogenase / delta 1-pyrroline-5-carboxylate dehydrogenase: putA.
- (S)-1-Pyrroline-5-carboxylate => L-Glutamate. (S)-1-Pyrroline-5-carboxylate + NAD+ + 2 H2O <=> L-Glutamate + NADH + H+ (R00707, EC 1.2.1.88). Catalysed by RHH-type transcriptional regulator, proline utilization regulon repressor / proline dehydrogenase / delta 1-pyrroline-5-carboxylate dehydrogenase: putA.
- L-1-Pyrroline-3-hydroxy-5-carboxylate => Hydroxyproline. Hydroxyproline + NAD+ <=> L-1-Pyrroline-3-hydroxy-5-carboxylate + NADH + H+ (R03291, EC 1.5.1.2). Catalysed by pyrroline-5-carboxylate reductase: proC.
- L-1-Pyrroline-3-hydroxy-5-carboxylate => Hydroxyproline. Hydroxyproline + NADP+ <=> L-1-Pyrroline-3-hydroxy-5-carboxylate + NADPH + H+ (R03293, EC 1.5.1.2). Catalysed by pyrroline-5-carboxylate reductase: proC.
- L-4-Hydroxyglutamate semialdehyde => L-erythro-4-Hydroxyglutamate. L-erythro-4-Hydroxyglutamate + NADH + H+ <=> L-4-Hydroxyglutamate semialdehyde + NAD+ + H2O (R05051, EC 1.2.1.88). Catalysed by RHH-type transcriptional regulator, proline utilization regulon repressor / proline dehydrogenase / delta 1-pyrroline-5-carboxylate dehydrogenase: putA.
- L-erythro-4-Hydroxyglutamate => (4R)-4-Hydroxy-2-oxoglutarate. L-erythro-4-Hydroxyglutamate + 2-Oxoglutarate <=> (4R)-4-Hydroxy-2-oxoglutarate + L-Glutamate (R05052, EC 2.6.1.1). Catalysed by aspartate aminotransferase: PPZ50_02315.
- L-1-Pyrroline-3-hydroxy-5-carboxylate => L-erythro-4-Hydroxyglutamate. L-1-Pyrroline-3-hydroxy-5-carboxylate + NAD+ + 2 H2O <=> L-erythro-4-Hydroxyglutamate + NADH + H+ (R04444, EC 1.2.1.88). Catalysed by RHH-type transcriptional regulator, proline utilization regulon repressor / proline dehydrogenase / delta 1-pyrroline-5-carboxylate dehydrogenase: putA.
- L-1-Pyrroline-3-hydroxy-5-carboxylate => L-erythro-4-Hydroxyglutamate. L-1-Pyrroline-3-hydroxy-5-carboxylate + NADP+ + 2 H2O <=> L-erythro-4-Hydroxyglutamate + NADPH + H+ (R04445, EC 1.2.1.88). Catalysed by RHH-type transcriptional regulator, proline utilization regulon repressor / proline dehydrogenase / delta 1-pyrroline-5-carboxylate dehydrogenase: putA.

Modules complete in this genome:
- Proline biosynthesis, glutamate => proline (M00015)
- Proline degradation, proline => glutamate (M00970)
